IMP biosynthesis via de novo pathway in Fusobacterium equinum

Class: Purine metabolism. Proteins placed by automatic annotation (unreviewed entries).

Sub-pathway: IMP from 5-formamido-1-(5-phospho-D-ribosyl)imidazole-4-carboxamide
Step 1 of 1: IMP cyclohydrolase (EC 3.5.4.10); phosphoribosylaminoimidazolecarboxamide formyltransferase (EC 2.1.2.3). Genes: purH (HMPREF3206_00482, A0A133NIQ6)
  IMP + H2O = 5-formamido-1-(5-phospho-D-ribosyl)imidazole-4-carboxamide [RHEA:18445]
  (6R)-10-formyltetrahydrofolate + 5-amino-1-(5-phospho-beta-D-ribosyl)imidazole-4-carboxamide = 5-formamido-1-(5-phospho-D-ribosyl)imidazole-4-carboxamide + (6S)-5,6,7,8-tetrahydrofolate [RHEA:22192]

Sub-pathway: N(1)-(5-phospho-D-ribosyl)glycinamide from 5-phospho-alpha-D-ribose 1-diphosphate
Step 1 of 2: amidophosphoribosyltransferase (EC 2.4.2.14). Genes: purF (HMPREF3206_00479, A0A133NIK8)
  5-phospho-beta-D-ribosylamine + L-glutamate + diphosphate = 5-phospho-alpha-D-ribose 1-diphosphate + L-glutamine + H2O [RHEA:14905]
Step 2 of 2: phosphoribosylamine--glycine ligase (EC 6.3.4.13). Genes: purD (HMPREF3206_00483, A0A133NIL4)
  5-phospho-beta-D-ribosylamine + glycine + ATP = N(1)-(5-phospho-beta-D-ribosyl)glycinamide + ADP + phosphate + H(+) [RHEA:17453]

Sub-pathway: N(2)-formyl-N(1)-(5-phospho-D-ribosyl)glycinamide from N(1)-(5-phospho-D-ribosyl)glycinamide (10-formyl THF route)
Step 1 of 1: phosphoribosylglycinamide formyltransferase 1 (EC 2.1.2.2). Genes: purN (HMPREF3206_00481, A0A133NIL5)
  N(1)-(5-phospho-beta-D-ribosyl)glycinamide + (6R)-10-formyltetrahydrofolate = N(2)-formyl-N(1)-(5-phospho-beta-D-ribosyl)glycinamide + (6S)-5,6,7,8-tetrahydrofolate + H(+) [RHEA:15053]

Sub-pathway: 5-amino-1-(5-phospho-D-ribosyl)imidazole from N(2)-formyl-N(1)-(5-phospho-D-ribosyl)glycinamide
Step 2 of 2: phosphoribosylformylglycinamidine cyclo-ligase (EC 6.3.3.1). Genes: purM (HMPREF3206_00480, A0A133NIK7)
  2-formamido-N(1)-(5-O-phospho-beta-D-ribosyl)acetamidine + ATP = 5-amino-1-(5-phospho-beta-D-ribosyl)imidazole + ADP + phosphate + H(+) [RHEA:23032]

Sub-pathway: 5-amino-1-(5-phospho-D-ribosyl)imidazole-4-carboxylate from 5-amino-1-(5-phospho-D-ribosyl)imidazole (N5-CAIR route)
Step 2 of 2: 5-(carboxyamino)imidazole ribonucleotide mutase (EC 5.4.99.18). Genes: purE (HMPREF3206_00477, A0A133NIJ5)
  5-carboxyamino-1-(5-phospho-D-ribosyl)imidazole + H(+) = 5-amino-1-(5-phospho-D-ribosyl)imidazole-4-carboxylate [RHEA:13193]

Sub-pathway: 5-amino-1-(5-phospho-D-ribosyl)imidazole-4-carboxamide from 5-amino-1-(5-phospho-D-ribosyl)imidazole-4-carboxylate
Step 1 of 2: phosphoribosylaminoimidazolesuccinocarboxamide synthase (EC 6.3.2.6). Genes: purC (HMPREF3206_00478, A0A133NIQ1)
  5-amino-1-(5-phospho-D-ribosyl)imidazole-4-carboxylate + L-aspartate + ATP = (2S)-2-[5-amino-1-(5-phospho-beta-D-ribosyl)imidazole-4-carboxamido]succinate + ADP + phosphate + 2 H(+) [RHEA:22628]
Step 2 of 2: adenylosuccinate lyase (EC 4.3.2.2). Genes: HMPREF3206_01280 (A0A133NBL1)
  N(6)-(1,2-dicarboxyethyl)-AMP = fumarate + AMP [RHEA:16853]
  (2S)-2-[5-amino-1-(5-phospho-beta-D-ribosyl)imidazole-4-carboxamido]succinate = 5-amino-1-(5-phospho-beta-D-ribosyl)imidazole-4-carboxamide + fumarate [RHEA:23920]
